A KEGG organism pathway
Organism: Marinobacter flavimaris (Prokaryotes > Bacteria > other Gammaproteobacteria > Marinobacter)
Derived from the reference map by orthology, which does not show that the pathway is active here.
Only part of this genome's gene assignments is listed here.

Reactions:
- 5-Aminopentanoate <=> 5-Oxopentanoate. 5-Aminopentanoate + 2-Oxoglutarate <=> 5-Oxopentanoate + L-Glutamate (R02274, EC 2.6.1.48). Catalysed by 4-aminobutyrate aminotransferase / (S)-3-amino-2-methylpropionate transaminase / 5-aminovalerate transaminase: gabT (ACGK9W_16730).
- Crotonoyl-CoA => (S)-3-Hydroxybutanoyl-CoA. (S)-3-Hydroxybutanoyl-CoA <=> Crotonoyl-CoA + H2O (R03026, EC 4.2.1.17). Catalysed by 3-hydroxyacyl-CoA dehydrogenase / enoyl-CoA hydratase / 3-hydroxybutyryl-CoA epimerase / enoyl-CoA isomerase: fadB (ACGK9W_05105).
- (S)-3-Hydroxybutanoyl-CoA <=> Acetoacetyl-CoA. (S)-3-Hydroxybutanoyl-CoA + NAD+ <=> Acetoacetyl-CoA + NADH + H+ (R01975, EC 1.1.1.35). Catalysed by 3-hydroxyacyl-CoA dehydrogenase / enoyl-CoA hydratase / 3-hydroxybutyryl-CoA epimerase / enoyl-CoA isomerase: fadB.
- Acetoacetyl-CoA => Acetyl-CoA. 2 Acetyl-CoA <=> CoA + Acetoacetyl-CoA (R00238, EC 2.3.1.9). Catalysed by acetyl-CoA C-acetyltransferase: ACGK9W_10005.
- [Dihydrolipoyllysine-residue succinyltransferase] S-glutaryldihydrolipoyllysine => Glutaryl-CoA. Glutaryl-CoA + Enzyme N6-(dihydrolipoyl)lysine <=> CoA + [Dihydrolipoyllysine-residue succinyltransferase] S-glutaryldihydrolipoyllysine (R02571, EC 2.3.1.61). Catalysed by 2-oxoglutarate dehydrogenase E2 component (dihydrolipoamide succinyltransferase): odhB (ACGK9W_05155).

The pathway described above: Lysine degradation - Marinobacter flavimaris
KEGG pathway mfli00310
Class: Metabolism > Amino acid metabolism
